S-adenosyl-L-methionine biosynthesis in Streptococcus criceti HS-6

Class: Amino-acid biosynthesis. Proteins placed by automatic annotation (unreviewed entries).

Sub-pathway: S-adenosyl-L-methionine from L-methionine
Step 1 of 1: methionine adenosyltransferase (EC 2.5.1.6). Genes: metK (STRCR_1751, G5JQ68)
  L-methionine + ATP + H2O = S-adenosyl-L-methionine + phosphate + diphosphate [RHEA:21080]
